MapMan bin: Coenzyme metabolism > coenzyme A biosynthesis
Species: Acer truncatum
Database: MapMan bin assignment (PLAZA 5.0)
Identifier: 7.4
Parent bin: Coenzyme metabolism
Child terms with annotated genes: Coenzyme metabolism > coenzyme A biosynthesis > pantothenate biosynthesis (3); Coenzyme metabolism > coenzyme A biosynthesis > pantothenate kinase (2); Coenzyme metabolism > coenzyme A biosynthesis > phosphopantothenoylcysteine synthetase (4); Coenzyme metabolism > coenzyme A biosynthesis > phosphopantothenoylcysteine decarboxylase (1); Coenzyme metabolism > coenzyme A biosynthesis > phosphopantetheine adenylyl transferase (1); Coenzyme metabolism > coenzyme A biosynthesis > dephospho-coenzyme A kinase (1)

Coenzyme metabolism > coenzyme A biosynthesis > pantothenate biosynthesis (3):
- Atru.chr7.1494
- Atru.chr5.1498
- Atru.chr5.2014

Coenzyme metabolism > coenzyme A biosynthesis > pantothenate kinase (2):
- Atru.chr11.2046
- Atru.chr9.2484

Coenzyme metabolism > coenzyme A biosynthesis > phosphopantothenoylcysteine synthetase (4):
- Atru.chr1.2069
- Atru.chr13.1301
- Atru.chr4.493
- Atru.chr13.1300

Coenzyme metabolism > coenzyme A biosynthesis > phosphopantothenoylcysteine decarboxylase (1):
Atru.chr9.1000

Coenzyme metabolism > coenzyme A biosynthesis > phosphopantetheine adenylyl transferase (1):
Atru.chr3.607

Coenzyme metabolism > coenzyme A biosynthesis > dephospho-coenzyme A kinase (1):
- Atru.chr5.1203
